Phosphatidylcholine biosynthesis in Sterrhoptilus dennistouni

Class: Phospholipid metabolism. Proteins placed by automatic annotation (unreviewed entries).

Sub-pathway: phosphatidylcholine from phosphocholine
Step 1 of 2: choline-phosphate cytidylyltransferase (EC 2.7.7.15). Genes: Pcyt1b (STEDEN_R01270, A0A7K9RCI2), Pcyt1a (STEDEN_R03417, A0A7K9RLF7)
  phosphocholine + CTP + H(+) = CDP-choline + diphosphate [RHEA:18997]

Not placed at a step:
Member. Genes: Pemt (STEDEN_R08976, A0A7K9RD30)
  1,2-di-(9Z,12Z-octadecadienoyl)-sn-glycero-3-phospho-N-methylethanolamine + S-adenosyl-L-methionine = 1,2-di-(9Z,12Z-octadecadienoyl)-sn-glycero-3-phospho-N,N-dimethylethanolamine + S-adenosyl-L-homocysteine + H(+) [RHEA:70743]
  1,2-di-(9Z-octadecenoyl)-sn-glycero-3-phospho-N-methylethanolamine + S-adenosyl-L-methionine = 1,2-di-(9Z-octadecenoyl)-sn-glycero-3-phospho-N,N-dimethylethanolamine + S-adenosyl-L-homocysteine + H(+) [RHEA:46112]
  1,2-di-(9Z-octadecenoyl)-sn-glycero-3-phosphoethanolamine + S-adenosyl-L-methionine = 1,2-di-(9Z-octadecenoyl)-sn-glycero-3-phospho-N-methylethanolamine + S-adenosyl-L-homocysteine + H(+) [RHEA:70619]
  1,2-di-(9Z,12Z,15Z-octadecatrienoyl)-sn-glycero-3-phospho-N,N-dimethylethanolamine + S-adenosyl-L-methionine = 1,2-di-(9Z,12Z,15Z-octadecatrienoyl)-sn-glycero-3-phosphocholine + S-adenosyl-L-homocysteine + H(+) [RHEA:70759]
  1-hexadecanoyl-2-(4Z,7Z,10Z,13Z,16Z,19Z-docosahexaenoyl)-sn-glycero-3-phosphoethanolamine + S-adenosyl-L-methionine = 1-hexadecanoyl-2-(4Z,7Z,10Z,13Z,16Z,19Z-docosahexaenoyl)-sn-glycero-3-phospho-N-methylethanolamine + S-adenosyl-L-homocysteine + H(+) [RHEA:70763]
  1-hexadecanoyl-2-(4Z,7Z,10Z,13Z,16Z,19Z-docosahexaenoyl)-sn-glycero-3-phospho-N,N-dimethylethanolamine + S-adenosyl-L-methionine = 1-hexadecanoyl-2-(4Z,7Z,10Z,13Z,16Z,19Z-docosahexaenoyl)-sn-glycero-3-phosphocholine + S-adenosyl-L-homocysteine + H(+) [RHEA:70771]
  1,2-di-(9Z,12Z-octadecadienoyl)-sn-glycero-3-phosphoethanolamine + S-adenosyl-L-methionine = 1,2-di-(9Z,12Z-octadecadienoyl)-sn-glycero-3-phospho-N-methylethanolamine + S-adenosyl-L-homocysteine + H(+) [RHEA:70739]
  1,2-di-(9Z,12Z-octadecadienoyl)-sn-glycero-3-phospho-N,N-dimethylethanolamine + S-adenosyl-L-methionine = 1,2-di-(9Z,12Z-octadecadienoyl)-sn-glycero-3-phosphocholine + S-adenosyl-L-homocysteine + H(+) [RHEA:70747]
  1-hexadecanoyl-2-(4Z,7Z,10Z,13Z,16Z,19Z-docosahexaenoyl)-sn-glycero-3-phospho-N-methylethanolamine + S-adenosyl-L-methionine = 1-hexadecanoyl-2-(4Z,7Z,10Z,13Z,16Z,19Z-docosahexaenoyl)-sn-glycero-3-phospho-N,N-dimethylethanolamine + S-adenosyl-L-homocysteine + H(+) [RHEA:70767]
  1,2-di-(9Z,12Z,15Z-octadecatrienoyl)-sn-glycero-3-phospho-N-methylethanolamine + S-adenosyl-L-methionine = 1,2-di-(9Z,12Z,15Z-octadecatrienoyl)-sn-glycero-3-phospho-N,N-dimethylethanolamine + S-adenosyl-L-homocysteine + H(+) [RHEA:70755]
  1,2-di-(9Z-octadecenoyl)-sn-glycero-3-phospho-N,N-dimethylethanolamine + S-adenosyl-L-methionine = 1,2-di-(9Z-octadecenoyl)-sn-glycero-3-phosphocholine + S-adenosyl-L-homocysteine + H(+) [RHEA:70623]
  1,2-di-(9Z,12Z,15Z-octadecatrienoyl)-sn-glycero-3-phosphoethanolamine + S-adenosyl-L-methionine = 1,2-di-(9Z,12Z,15Z-octadecatrienoyl)-sn-glycero-3-phospho-N-methylethanolamine + S-adenosyl-L-homocysteine + H(+) [RHEA:70751]
